Vitamin B6 metabolism - Stieleria magnilauensis
KEGG pathway smae00750
Organism: Stieleria magnilauensis (Prokaryotes > Bacteria > Planctomycetota > Stieleria)
Projected from a reference pathway through KEGG orthologs, so not all of it need apply to this organism.
Only part of this genome's gene assignments is listed here.
Class: Metabolism > Metabolism of cofactors and vitamins

Reactions
* 2-Oxo-3-hydroxy-4-phosphobutanoate <=> O-Phospho-4-hydroxy-L-threonine. O-Phospho-4-hydroxy-L-threonine + 2-Oxoglutarate <=> 2-Oxo-3-hydroxy-4-phosphobutanoate + L-Glutamate (R05085, EC 2.6.1.52). Catalysed by phosphoserine aminotransferase: serC (TBK1r_69550).
* 3-Amino-2-oxopropyl phosphate => Pyridoxine phosphate. 3-Amino-2-oxopropyl phosphate + 1-Deoxy-D-xylulose 5-phosphate <=> Pyridoxine phosphate + Orthophosphate + 2 H2O (R05838, EC 2.6.99.2). Catalysed by pyridoxine 5-phosphate synthase: pdxJ (TBK1r_20260).
* Pyridoxine phosphate => Pyridoxal phosphate. Pyridoxine phosphate + Oxygen <=> Hydrogen peroxide + Pyridoxal phosphate (R00278, EC 1.4.3.5). Catalysed by pyridoxamine 5'-phosphate oxidase: TBK1r_50220, pdxH_1 (TBK1r_64890), pdxH_2 (TBK1r_74600).
* O-Phospho-4-hydroxy-L-threonine => 4-Hydroxy-L-threonine. O-Phospho-4-hydroxy-L-threonine + H2O <=> 4-Hydroxy-L-threonine + Orthophosphate (R05086, EC 4.2.3.1). Catalysed by threonine synthase: thrC_1 (TBK1r_26210), thrC_2 (TBK1r_46460).
* Pyridoxine <=> Pyridoxal. Pyridoxine + Oxygen <=> Pyridoxal + Hydrogen peroxide (R01711, EC 1.4.3.5). Catalysed by pyridoxamine 5'-phosphate oxidase: TBK1r_50220, pdxH_1, pdxH_2.
* Pyridoxamine phosphate => Pyridoxal phosphate. Pyridoxamine phosphate + H2O + Oxygen <=> Pyridoxal phosphate + Ammonia + Hydrogen peroxide (R00277, EC 1.4.3.5). Catalysed by pyridoxamine 5'-phosphate oxidase: TBK1r_50220, pdxH_1, pdxH_2.
* Pyridoxamine <=> Pyridoxal. Pyridoxamine + H2O + Oxygen <=> Pyridoxal + Ammonia + Hydrogen peroxide (R01710, EC 1.4.3.5). Catalysed by pyridoxamine 5'-phosphate oxidase: TBK1r_50220, pdxH_1, pdxH_2.
